EMBL GEMs Corynebacterium bovis DSM 20582 CIP 54 80: Butanoate metabolism
Organism: Corynebacterium bovis DSM 20582 CIP 54 80
3 reactions and 2 genes.
The model file names no subsystems; reactions are grouped by the subsystem or pathway that their identifiers have in BiGG, VMH, KEGG or MetaCyc, so a group may be only a fragment of its pathway.

reaction | equation | compartment | EC | gene rule | PMID
ACTD: Acetoin dehydrogenase | NAD+ + R Acetoin → H+ + NADH + Diacetyl | cytosol | 1.1.1.303 | CXF46_RS07670 | -
ACTDa: Acetoin dehydrogenase | NADP+ + R Acetoin → H+ + NADPH + Diacetyl | cytosol | - | CXF46_RS07670 | -
HCO3E: HCO3 equilibration reaction | CO2 + H2O ⇌ H+ + Bicarbonate | cytosol | 4.2.1.1 | CXF46_RS10040 (can also be spontaneous) | -

Genes: CXF46_RS07670, CXF46_RS10040